Organism: Legionella drozanskii LLAP-1. Proteins placed by automatic annotation (unreviewed entries).

Other members. Genes: Ldro_1117 (A0A0W0SVT1), Ldro_1116 (A0A0W0SW58)

Pathway: alginate biosynthesis (glycan biosynthesis) in Legionella drozanskii LLAP-1.
